Organism: Alicyclobacillus acidocaldarius sub acidocaldarius Tc-4-1, genome GCF_000219875.1 (Bacilli); 9 of 16 orthologous groups of one pathway present.

- RpoA, DNA-directed RNA polymerase, alpha subunit/40 kD subunit (COG0202): TC41_RS13945 (WP_008339730.1, 312 aa)
- RpoB, DNA-directed RNA polymerase, beta subunit/140 kD subunit (COG0085): TC41_RS14125 (WP_041695516.1, 1176 aa)
- RpoC, DNA-directed RNA polymerase, beta' subunit/160 kD subunit (COG0086): TC41_RS14120 (WP_041695515.1, 1212 aa)
- RpoD, DNA-directed RNA polymerase, sigma subunit (sigma70/sigma32) (COG0568): TC41_RS09615 (WP_014464845.1, 368 aa)
- RpoE, DNA-directed RNA polymerase specialized sigma subunit, sigma24 family (COG1595): TC41_RS01315 (WP_041694863.1, 191 aa), TC41_RS01850 (WP_014463272.1, 179 aa), TC41_RS04580 (WP_014463845.1, 185 aa), TC41_RS08125 (WP_014464545.1, 175 aa), TC41_RS08230 (WP_014464567.1, 209 aa), TC41_RS08620 (WP_014464641.1, 177 aa), TC41_RS11170 (WP_014465157.1, 201 aa), TC41_RS11295 (WP_014465180.1, 209 aa), TC41_RS11395 (WP_014465201.1, 122 aa), TC41_RS11500 (WP_237699928.1, 176 aa), TC41_RS13195 (WP_041695474.1, 184 aa), TC41_RS13595 (WP_014465649.1, 177 aa), TC41_RS14170 (WP_041695517.1, 223 aa), TC41_RS14260 (WP_258165049.1, 182 aa), TC41_RS15965 (WP_148260191.1, 114 aa)
- RpoE, DNA-directed RNA polymerase, delta subunit (COG3343): TC41_RS14470 (WP_237699970.1, 166 aa)
- RpoN, DNA-directed RNA polymerase specialized sigma subunit, sigma54 homolog (COG1508): TC41_RS02065 (WP_014463318.1, 421 aa)
- RpoZ, DNA-directed RNA polymerase, subunit K/omega (COG1758): TC41_RS05745 (WP_008340497.1, 66 aa)
- FliA, DNA-directed RNA polymerase specialized sigma subunit (COG1191): TC41_RS10250 (WP_041695326.1, 253 aa)
Not found in this genome: RpoEps (COG5503), RpoF (COG1460), RPB5 (COG2012), RPB7 (COG1095), RPB9 (COG1594), RPB11 (COG1761), RPC10 (COG1996)

Pathway or system: RNA polymerase.
